One subsystem of EMBL GEMs Thermophagus xiamenensis HS1, a genome-scale metabolic model of Thermophagus xiamenensis HS1: 3 reactions and 2 genes.
The model file names no subsystems; reactions are grouped by the subsystem or pathway that their identifiers have in BiGG, VMH, KEGG or MetaCyc, so a group may be only a fragment of its pathway.

reaction | equation | compartment | EC | gene rule | PMID
Allantoin transport in via proton symport | Allantoin [extracellular space] + H+ [extracellular space] <-> Allantoin [cytosol] + H+ [cytosol] | several | - | - | -
Deoxyadenosine kinase | ATP + Deoxyadenosine -> ADP + DAMP + H+ | cytosol | 2.7.1.76 | WP_010528771.1 | -
Nucleoside diphosphate kinase  ATPIDP | ATP + IDP -> ADP + ITP | cytosol | 2.7.4.6 | WP_010528564.1 | -

Subsystem: Purine metabolism